# Photosynthesis > photorespiration > glycolate oxidase

Organism: Phyllostachys edulis
Source: MapMan bin assignment (PLAZA 5.0)

Genes assigned to this bin (6):
PH02Gene01836 PH02Gene01837 PH02Gene08286 PH02Gene09643 PH02Gene15206 PH02Gene48675

Identifier: 1.3.2
Parent bin: Photosynthesis > photorespiration
